EMBL GEMs Candidatus Vesicomyosocius okutanii HA: Nitrogen metabolism
Organism: Candidatus Vesicomyosocius okutanii HA
3 reactions and 2 genes.
The model file names no subsystems; reactions are grouped by the subsystem or pathway that their identifiers have in BiGG, VMH, KEGG or MetaCyc, so a group may be only a fragment of its pathway.

1. Allantoinase (ALLTN), EC 3.5.2.5
   Allantoin + H2O → Allantoate + H+  (cytosol)

2. GLYCL 2 (GLYCL_2), EC 2.1.2.10
   CO2 + 5,10-Methylenetetrahydrofolate + NADH + Ammonium → Glycine + NAD+ + 5,6,7,8-Tetrahydrofolate  (cytosol)
   Genes: WP_041192001.1

3. Ureidoglycolate hydrolase (UGLYCH), EC 3.5.3.19
   2 H+ + H2O + (-)-Ureidoglycolate → CO2 + Glyoxylate + 2 Ammonium  (cytosol)
   Genes: WP_011929692.1